Organism: Trichosporon asahii var. asahii CBS 8904. Proteins placed by automatic annotation (unreviewed entries).

Member: ribonucleoside-diphosphate reductase (EC 1.17.4.1). Genes: A1Q2_01871 (K1W4Q4)
  a 2'-deoxyribonucleoside 5'-diphosphate + [thioredoxin]-disulfide + H2O = a ribonucleoside 5'-diphosphate + [thioredoxin]-dithiol [RHEA:23252]

Pathway: DNA replication (genetic information processing) in Trichosporon asahii var. asahii CBS 8904.
